Cell wall biosynthesis in Bifidobacterium thermacidophilum subsp thermacidophilum DSM 15837
Subsystem of AGORA2 Bifidobacterium thermacidophilum subsp thermacidophilum DSM 15837, a genome-scale metabolic model of Bifidobacterium thermacidophilum subsp thermacidophilum DSM 15837, version 2.01. It holds 37 reactions and 20 genes.

1. R07384
   CMP + 2 H+ + Plasmenylethanolamine <-> 1-Alkenyl-2-acylglycerol + CDP-ethanolamine(1-)  (cytosol)
   Genes: g.239981.CDS.516

2. CDP-glycerol polyglycerophosphate glycerophosphotransferase
   N-Acetyl-beta-D-mannosaminyl-1,4-N-acetyl-D- glucosaminyldiphosphoundecaprenol + 45 CDPglycerol <-> 45 CMP + 45 H+ + Prenol-45n teichoic acid  (cytosol)

3. D-alanine-polyphosphoribitol ligase
   45 D-alanine + 45 ATP + Prenol-45n teichoic acid -> 45 AMP + 45 H2O + 45 Diphosphate + Prenol-45n teichoic acid-alanine substituted  (cytosol)

4. Teichoic acid D-alanine substituted export
   Peptidoglycan polymer (n-1 subunits) + Prenol-45n teichoic acid-alanine substituted <-> glycerol teichoic acid (n=45), linked, D-ala substituted + Undecaprenyl phosphate  (cytosol)
   Genes: unknown gene and (g.239981.CDS.1781 or g.239981.CDS.1834)

5. UDP-N-acetylglucosamine:undecaprenylphosphate N-acetylglucosamine -1-phosphate transferase, EC 2.7.8.33
   UDP-N-acetyl-alpha-D-glucosamine(2-) + Undecaprenyl phosphate -> UMP + Undecaprenyl diphospho N-acetyl-glucosamine  (cytosol)
   Genes: g.239981.CDS.157

6. Minor teichoic acid synthesis (n=30)
   H2O + 30 UDP-N-acetyl-D-galactosamine(2-) + 30 UDPglucose <-> minor teichoic acid (acetylgalactosamine glucose phosphate, n=30) + 30 UDP + 30 UMP  (cytosol)

7. phospho-N-acetylmuramoyl-pentapeptide-transferase (gamma-glutamate), EC 2.7.8.13
   UDP-N-acetylmuramoyl-L-alanyl-gamma-D-glutamyl-L-lysyl-D-alanyl-D-alanine + Undecaprenyl phosphate -> Undecaprenyl-diphospho-N-acetylmuramoyl-L-alanyl-gamma-D-glutamyl-L-lysyl-D-alanyl-D-alanine + UMP  (cytosol)
   Genes: g.239981.CDS.516

8. UDP-N-acetylglucosamine-N-acetylmuramyl-(pentapeptide)pyrophosphoryl-undecaprenol N-acetylglucosamine transferase, EC 2.4.1.227
   Undecaprenyl-diphospho-N-acetylmuramoyl-L-alanyl-gamma-D-glutamyl-L-lysyl-D-alanyl-D-alanine + UDP-N-acetyl-alpha-D-glucosamine(2-) -> H+ + Undecaprenyl-diphospho-N-acetylmuramoyl-(N-acetylglucosamine)-L-alanyl-gamma-D-glutamyl-L-lysyl-D-alanyl-D-alanine + UDP  (cytosol)
   Genes: g.239981.CDS.788

9. glutamine synthetase (uaaGgla), EC 6.3.1.2
   ATP + Ammonium + Undecaprenyl-diphospho-N-acetylmuramoyl-(N-acetylglucosamine)-L-alanyl-gamma-D-glutamyl-L-lysyl-D-alanyl-D-alanine -> ADP + H+ + phosphate + Undecaprenyl-diphospho-N-acetylmuramoyl-(N-acetylglucosamine)-L-alanyl-D-isoglutaminyl-L-lysyl-D-alanyl-D-alanine  (cytosol)
   Genes: g.239981.CDS.477 or g.239981.CDS.216

10. phospho-N-acetylmuramoyl-pentapeptide-transferase (meso-2,6-diaminopimelate), EC 2.7.8.13
   Undecaprenyl phosphate + UDP-N-acetylmuramoyl-L-alanyl-D-glutamyl-meso-2,6-diaminopimeloyl-D-alanyl-D-alanine -> Undecaprenyl-diphospho-N-acetylmuramoyl-L-alanyl-D-glutamyl-meso-2,6-diaminopimeloyl-D-alanyl-D-alanine + UMP  (cytosol)
   Genes: g.239981.CDS.516

11. UDP-N-acetylglucosamine-N-acetylmuramyl-(pentapeptide)pyrophosphoryl-undecaprenol N-acetylglucosamine transferase, EC 2.4.1.227
   UDP-N-acetyl-alpha-D-glucosamine(2-) + Undecaprenyl-diphospho-N-acetylmuramoyl-L-alanyl-D-glutamyl-meso-2,6-diaminopimeloyl-D-alanyl-D-alanine -> H+ + Undecaprenyl-diphospho-N-acetylmuramoyl-(N-acetylglucosamine)-L-ala-D-glu-meso-2,6-diaminopimeloyl-D-ala-D-ala + UDP  (cytosol)
   Genes: g.239981.CDS.788

12. glutamine synthetase (uaagmda), EC 6.3.1.2
   ATP + Ammonium + Undecaprenyl-diphospho-N-acetylmuramoyl-(N-acetylglucosamine)-L-ala-D-glu-meso-2,6-diaminopimeloyl-D-ala-D-ala -> ADP + H+ + phosphate + Undecaprenyl-diphospho-N-acetylmuramoyl-(N-acetylglucosamine)-L-alanyl-D-glutaminyl-meso-2,6-diaminopimeloyl-D-alanyl-D-alanine  (cytosol)
   Genes: g.239981.CDS.477 or g.239981.CDS.216

13. Peptidoglycan subunit synthesis
   Peptidoglycan polymer (n-1 subunits) + H+ + Undecaprenyl-diphospho-N-acetylmuramoyl-(N-acetylglucosamine)-L-ala-D-glu-meso-2,6-diaminopimeloyl-D-ala-D-ala -> Peptidoglycan polymer (n subunits) + CO2 + Undecaprenyl diphosphate  (cytosol)
   Genes: g.239981.CDS.577 or g.239981.CDS.1473

14. undecaprenyl-diphosphatase, EC 3.6.1.27
   H2O + Undecaprenyl diphosphate -> H+ + phosphate + Undecaprenyl phosphate  (cytosol)
   Genes: g.239981.CDS.1237

15. Teichoic acid glucose substituted export
   Peptidoglycan polymer (n-1 subunits) + Prenol-45n teichoic acid-glucose substituted <-> glycerol teichoic acid (n=45), linked, glucose substituted + Undecaprenyl phosphate  (cytosol)
   Genes: (g.239981.CDS.1834 or g.239981.CDS.1781) and unknown gene

16. Teichoic acid unsubstituted export
   Peptidoglycan polymer (n-1 subunits) + Prenol-45n teichoic acid <-> glycerol teichoic acid (n=45), linked, unsubstituted + Undecaprenyl phosphate  (cytosol)
   Genes: (g.239981.CDS.1781 or g.239981.CDS.1834) and unknown gene

17. Polyglycerol-phosphate alpha-glucosyltransferase
   Prenol-45n teichoic acid + 45 UDPglucose <-> 45 H+ + Prenol-45n teichoic acid-glucose substituted + 45 UDP  (cytosol)

18. Ethanolamine ammonia-lyase, EC 4.3.1.7
   Ethanolamine -> Acetaldehyde + Ammonium  (cytosol)
   Genes: g.239981.CDS.1508

19. glucosamine-1-phosphate N-acetyltransferase, EC 2.3.1.157
   Acetyl-CoA + D-Glucosamine 1-phosphate -> N-Acetyl-D-glucosamine 1-phosphate + CoA + H+  (cytosol)
   Genes: g.239981.CDS.386 and g.239981.CDS.386

20. glutamine synthetase (uaaAgld), EC 6.3.1.2
   ATP + Ammonium + Undecaprenyl-diphospho-N-acetylmuramoyl-(N-acetylglucosamine)-L-alanyl-D-glutamyl-L-lysyl-D-alanyl-D-alanine -> ADP + H+ + phosphate + Undecaprenyl-diphospho-N-acetylmuramoyl-(N-acetylglucosamine)-L-alanyl-D-glutaminyl-L-lysyl-D-alanyl-D-alanine  (cytosol)
   Genes: g.239981.CDS.477 or g.239981.CDS.216

21. phosphoglucosamine mutase, EC 5.4.2.10
   D-Glucosamine 1-phosphate <-> D-Glucosamine 6-phosphate  (cytosol)
   Genes: g.239981.CDS.1013

22. DTDP-4-Dehydrorhamnose 3, 5-Epimerase, EC 5.1.3.13
   dTDP-4-dehydro-6-deoxy-alpha-D-glucose(2-) -> dTDP-4-dehydro-6-deoxy-L-mannose(2-)  (cytosol)
   Genes: g.239981.CDS.1714

23. myristoyl-lipoteichoic acid synthesis (n=24), linked, N-acetylglucosamine substituted, EC 2.7.8.-
   Myristoyllipoteichoic acid (n=24), linked, unsubstituted + 24 UDP-N-acetyl-alpha-D-glucosamine(2-) <-> 24 H+ + Myristoyllipoteichoic acid (n=24), linked, N-acetyl-D-glucosamine + 24 UDP  (cytosol)
   Genes: g.239981.CDS.157

24. palmitoyl-lipoteichoic acid synthesis (n=24), linked, N-acetylglucosamine substituted, EC 2.7.8.-
   Palmitoyllipoteichoic acid (n=24), linked, unsubstituted + 24 UDP-N-acetyl-alpha-D-glucosamine(2-) <-> 24 H+ + Palmitoyllipoteichoic acid (n=24), linked, N-acetyl-D-glucosamine + 24 UDP  (cytosol)
   Genes: g.239981.CDS.157

25. stearoyl-lipoteichoic acid synthesis (n=24), linked, N-acetylglucosamine substituted, EC 2.7.8.-
   Stearoyllipoteichoic acid (n=24), linked, unsubstituted + 24 UDP-N-acetyl-alpha-D-glucosamine(2-) <-> 24 H+ + Stearoyllipoteichoic acid (n=24), linked, N-acetyl-D-glucosamine + 24 UDP  (cytosol)
   Genes: g.239981.CDS.157

26. anteisopentadecanoyl-lipoteichoic acid synthesis (n=24), linked, N-acetylglucosamine substituted, EC 2.7.8.-
   Anteisopentadecanoyllipoteichoic acid (n=24), linked, unsubstituted + 24 UDP-N-acetyl-alpha-D-glucosamine(2-) <-> Anteisopentadecanoyllipoteichoic acid (n=24), linked, N-acetyl-D-glucosamine + 24 H+ + 24 UDP  (cytosol)
   Genes: g.239981.CDS.157

27. anteisoheptadecanoyl-lipoteichoic acid synthesis (n=24), linked, N-acetylglucosamine substituted, EC 2.7.8.-
   Anteisoheptadecanoyllipoteichoic acid (n=24), linked, unsubstituted + 24 UDP-N-acetyl-alpha-D-glucosamine(2-) <-> Anteisoheptadecanoyllipoteichoic acid (n=24), linked, N-acetyl-D-glucosamine + 24 H+ + 24 UDP  (cytosol)
   Genes: g.239981.CDS.157

28. isotetradecanoyl-lipoteichoic acid synthesis (n=24), linked, N-acetylglucosamine substituted, EC 2.7.8.-
   Isotetradecanoyllipoteichoic acid (n=24), linked, unsubstituted + 24 UDP-N-acetyl-alpha-D-glucosamine(2-) <-> 24 H+ + Isotetradecanoyllipoteichoic acid (n=24), linked, N-acetyl-D-glucosamine + 24 UDP  (cytosol)
   Genes: g.239981.CDS.157

29. isopentadecanoyl-lipoteichoic acid synthesis (n=24), linked, N-acetylglucosamine substituted, EC 2.7.8.-
   Isopentadecanoyllipoteichoic acid (n=24), linked, unsubstituted + 24 UDP-N-acetyl-alpha-D-glucosamine(2-) <-> 24 H+ + Isopentadecanoyllipoteichoic acid (n=24), linked, N-acetyl-D-glucosamine + 24 UDP  (cytosol)
   Genes: g.239981.CDS.157

30. isohexadecanoyl-lipoteichoic acid synthesis (n=24), linked, N-acetylglucosamine substituted, EC 2.7.8.-
   Isohexadecanoyllipoteichoic acid (n=24), linked, unsubstituted + 24 UDP-N-acetyl-alpha-D-glucosamine(2-) <-> 24 H+ + Isohexadecanoyllipoteichoic acid (n=24), linked, N-acetyl-D-glucosamine + 24 UDP  (cytosol)
   Genes: g.239981.CDS.157

31. isoheptadecanoyl-lipoteichoic acid synthesis (n=24), linked, N-acetylglucosamine substituted, EC 2.7.8.-
   Isoheptadecanoyllipoteichoic acid (n=24), linked, unsubstituted + 24 UDP-N-acetyl-alpha-D-glucosamine(2-) <-> 24 H+ + Isoheptadecanoyllipoteichoic acid (n=24), linked, N-acetyl-D-glucosamine + 24 UDP  (cytosol)
   Genes: g.239981.CDS.157

32. UDP-N-acetylenolpyruvoylglucosamine reductase, EC 1.1.1.158
   H+ + NADPH + UDP-N-acetyl-3-O-(1-carboxyvinyl)-D-glucosamine -> NADP+ + UDP-N-acetylmuramate  (cytosol)
   Genes: g.239981.CDS.407

33. UDP-N-acetylmuramoyl-L-alanine synthetase, EC 6.3.2.8
   L-alanine + ATP + UDP-N-acetylmuramate -> ADP + H+ + phosphate + UDP-N-acetylmuramoyl-L-alanine  (cytosol)
   Genes: g.239981.CDS.927

34. UDP-N-acetylmuramoyl-L-alanyl-D-glutamate synthetase, EC 6.3.2.9
   ATP + D-Glutamate + UDP-N-acetylmuramoyl-L-alanine -> ADP + H+ + phosphate + UDP-N-acetylmuramoyl-L-alanyl-D-glutamate  (cytosol)
   Genes: g.239981.CDS.567

35. UDP-N-acetylmuramoyl-L-alanyl-D-glutamyl-meso-2,6-diaminopimelate synthetase, EC 6.3.2.13
   meso-2,6-Diaminoheptanedioate + ATP + UDP-N-acetylmuramoyl-L-alanyl-D-glutamate -> ADP + H+ + phosphate + UDP-N-acetylmuramoyl-L-alanyl-D-gamma-glutamyl-meso-2,6-diaminopimelate  (cytosol)
   Genes: g.239981.CDS.16

36. UDP-N-acetylmuramoyl-L-alanyl-D-glutamyl-meso-2,6-diaminopimeloyl-D-alanyl-D-alanine synthetase, EC 6.3.2.15
   D-Alanyl-D-alanine + ATP + UDP-N-acetylmuramoyl-L-alanyl-D-gamma-glutamyl-meso-2,6-diaminopimelate -> ADP + H+ + phosphate + UDP-N-acetylmuramoyl-L-alanyl-D-glutamyl-meso-2,6-diaminopimeloyl-D-alanyl-D-alanine  (cytosol)
   Genes: g.239981.CDS.416

37. Undecaprenyl diphosphate synthase, EC 2.5.1.31
   Farnesyl diphosphate + 8 Isopentenyl diphosphate -> 8 Diphosphate + Undecaprenyl diphosphate  (cytosol)
   Genes: g.239981.CDS.1103

Genes: g.239981.CDS.157, g.239981.CDS.516, g.239981.CDS.1508, g.239981.CDS.386, g.239981.CDS.477, g.239981.CDS.216, g.239981.CDS.577, g.239981.CDS.1473, g.239981.CDS.1013, g.239981.CDS.1714, g.239981.CDS.1781, g.239981.CDS.1834, g.239981.CDS.16, g.239981.CDS.788, g.239981.CDS.567, g.239981.CDS.927, g.239981.CDS.407, g.239981.CDS.1237, g.239981.CDS.1103, g.239981.CDS.416